Pathway: Galactose metabolism - Candidatus Nitrohelix vancouverensis
KEGG pathway nva00052
Organism: Candidatus Nitrohelix vancouverensis (Prokaryotes > Bacteria > Nitrospinota > Nitrohelix)
Projected from a reference pathway through KEGG orthologs, so not all of it need apply to this organism.
Only part of this genome's gene assignments is listed here.
Class: Metabolism > Carbohydrate metabolism

[Reactions]
- UDP-alpha-D-galactose <=> UDP-glucose. UDP-glucose <=> UDP-alpha-D-galactose (R00291, EC 5.1.3.2). Catalysed by UDP-glucose 4-epimerase: G3M78_01175, G3M78_07375, G3M78_08790.
- alpha-D-Glucose <=> alpha-D-Glucose 6-phosphate. ATP + alpha-D-Glucose <=> ADP + alpha-D-Glucose 6-phosphate (R01786, EC 2.7.1.2). Catalysed by glucokinase: glk (G3M78_09315).
- D-Glucose 1-phosphate <=> UDP-glucose. UTP + D-Glucose 1-phosphate <=> Diphosphate + UDP-glucose (R00289, EC 2.7.7.9). Catalysed by UTP--glucose-1-phosphate uridylyltransferase: G3M78_09830.
- D-Glucose 1-phosphate <=> alpha-D-Glucose 6-phosphate (R00959, EC 5.4.2.2). Catalysed by phosphomannomutase / phosphoglucomutase: G3M78_06170.
